A KEGG organism pathway
Organism: Acinetobacter defluvii (Prokaryotes > Bacteria > other Gammaproteobacteria > Acinetobacter)
Genes are placed on KEGG's reference pathway by orthology. The organism may not use every step.

[Reaction sequence 1]
Step 1: L-Glutamate => N-Acetyl-L-glutamate. Acetyl-CoA + L-Glutamate <=> CoA + N-Acetyl-L-glutamate (R00259, EC 2.3.1.1). Catalysed by glutamate N-acetyltransferase / amino-acid N-acetyltransferase: argJ (DJ533_05875); amino-acid N-acetyltransferase: DJ533_18260.
Step 2: N-Acetyl-L-glutamate => N-Acetyl-L-glutamate 5-phosphate. ATP + N-Acetyl-L-glutamate <=> ADP + N-Acetyl-L-glutamate 5-phosphate (R02649, EC 2.7.2.8). Catalysed by acetylglutamate kinase: argB (DJ533_15220).
Step 3: N-Acetyl-L-glutamate 5-phosphate => N-Acetyl-L-glutamate 5-semialdehyde. N-Acetyl-L-glutamate 5-semialdehyde + Orthophosphate + NADP+ <=> N-Acetyl-L-glutamate 5-phosphate + NADPH + H+ (R03443, EC 1.2.1.38). Catalysed by N-acetyl-gamma-glutamyl-phosphate reductase: DJ533_10425.
Step 4: N-Acetyl-L-glutamate 5-semialdehyde => N-Acetylornithine. N-Acetylornithine + 2-Oxoglutarate <=> N-Acetyl-L-glutamate 5-semialdehyde + L-Glutamate (R02283, EC 2.6.1.11). Catalysed by acetylornithine/N-succinyldiaminopimelate aminotransferase: DJ533_06950, DJ533_08745.
Step 5: N-Acetylornithine <=> L-Ornithine. N-Acetylornithine + L-Glutamate <=> L-Ornithine + N-Acetyl-L-glutamate (R02282, EC 2.3.1.35). Catalysed by glutamate N-acetyltransferase / amino-acid N-acetyltransferase: argJ.

[Reaction sequence 2]
Step 1: Carbamoyl phosphate + L-Ornithine => L-Citrulline. Carbamoyl phosphate + L-Ornithine <=> Orthophosphate + L-Citrulline (R01398, EC 2.1.3.3). Catalysed by ornithine carbamoyltransferase: argF (DJ533_08335).
Step 2: L-Citrulline + L-Aspartate => N-(L-Arginino)succinate. ATP + L-Citrulline + L-Aspartate <=> AMP + Diphosphate + N-(L-Arginino)succinate (R01954, EC 6.3.4.5). Catalysed by argininosuccinate synthase: argG (DJ533_07155).
Step 3: N-(L-Arginino)succinate => L-Arginine + Fumarate. N-(L-Arginino)succinate <=> Fumarate + L-Arginine (R01086, EC 4.3.2.1). Catalysed by argininosuccinate lyase: argH (DJ533_04290).

[Reaction sequence 3 (genes listed for only part of it)]
Step 1: Ammonia => L-Glutamine. ATP + L-Glutamate + Ammonia <=> ADP + Orthophosphate + L-Glutamine (R00253, EC 6.3.1.2). Catalysed by glutamine synthetase: glnA (DJ533_08235).
Step 2: L-Glutamine => Carbamoyl phosphate. 2 ATP + L-Glutamine + HCO3- + H2O <=> 2 ADP + Orthophosphate + L-Glutamate + Carbamoyl phosphate (R00575, EC 6.3.5.5). Catalysed by carbamoyl-phosphate synthase large subunit: carB (DJ533_14205); carbamoyl-phosphate synthase small subunit: carA (DJ533_14200).
Step 3: Carbamoyl phosphate => L-Citrulline. Reaction R01398 (argF), as in step 1 of reaction sequence 2.
Step 4: L-Citrulline => N-(L-Arginino)succinate. Reaction R01954 (argG), as in step 2 of reaction sequence 2.
Step 5: N-(L-Arginino)succinate => L-Arginine. Reaction R01086 (argH), as in step 3 of reaction sequence 2.
Step 6: L-Arginine => CO2 + Ammonia. Reaction R13308. No gene is listed for this step.

[Further reactions]
L-Glutamate <=> Ammonia. L-Glutamate + NADP+ + H2O <=> 2-Oxoglutarate + Ammonia + NADPH + H+ (R00248, EC 1.4.1.4). Catalysed by glutamate dehydrogenase (NADP+): DJ533_14580.
L-Glutamine => Ammonia. L-Glutamine + H2O <=> L-Glutamate + Ammonia (R00256, EC 3.5.1.38, 6.3.5.5). Catalysed by carbamoyl-phosphate synthase large subunit: carB; carbamoyl-phosphate synthase small subunit: carA; glutamin-(asparagin-)ase: DJ533_12280.
Urea <=> Urea-1-carboxylate. ATP + Urea + HCO3- <=> ADP + Orthophosphate + Urea-1-carboxylate (R00774, EC 6.3.4.6). Catalysed by urea/guanidine carboxylase: uca (DJ533_07135).
Urea-1-carboxylate => CO2. Urea-1-carboxylate + H2O <=> 2 CO2 + 2 Ammonia (R00005, EC 3.5.1.54). Catalysed by allophanate hydrolase: atzF (DJ533_13280).
2-Oxoglutarate => L-Glutamate. L-Alanine + 2-Oxoglutarate <=> Pyruvate + L-Glutamate (R00258, EC 2.6.1.2). Catalysed by alanine-synthesizing transaminase: DJ533_12270.
2-Oxoglutarate => L-Glutamate. L-Aspartate + 2-Oxoglutarate <=> Oxaloacetate + L-Glutamate (R00355, EC 2.6.1.1). Catalysed by aspartate aminotransferase: DJ533_07680.

[Compounds on the reference map, across all species]
CO2; Ammonia; L-Glutamate; 2-Oxoglutarate; L-Aspartate; L-Arginine; L-Glutamine; L-Ornithine; Urea; Fumarate; Carbamoyl phosphate; L-Citrulline; N-Acetylornithine; N-Acetyl-L-glutamate; Urea-1-carboxylate; N-Acetyl-L-glutamate 5-semialdehyde; N-(L-Arginino)succinate; N-Acetyl-L-glutamate 5-phosphate; N-Acetyl-L-citrulline; LysW-L-glutamate; LysW-L-glutamyl 5-phosphate; LysW-L-glutamate 5-semialdehyde; LysW-L-ornithine

This pathway is Arginine biosynthesis - Acinetobacter defluvii.
KEGG pathway adv00220
Class: Metabolism > Amino acid metabolism

[Modules complete in this genome]
Ornithine biosynthesis, glutamate => ornithine (M00028)
Arginine biosynthesis, ornithine => arginine (M00844)

[Related pathways]
Citrate cycle (TCA cycle); Pyrimidine metabolism; Alanine, aspartate and glutamate metabolism; Arginine and proline metabolism; D-Amino acid metabolism; Nitrogen metabolism
